PpGpp biosynthesis in Psychrobacillus insolitus

Class: Purine metabolism. Proteins placed by automatic annotation (unreviewed entries).

Sub-pathway: ppGpp from GTP
Step 1 of 2: GTP diphosphokinase (EC 2.7.6.5). Genes: C7437_101223 (A0A2W7PFR4)
  GTP + ATP = guanosine 3'-diphosphate 5'-triphosphate + AMP [RHEA:22088]

Not placed at a step:
Other members. Genes: C7437_1011301 (A0A2W7MNV4)
